Organism: Corynebacterium doosanense CAU 212 = DSM 45436. Proteins placed by automatic annotation (unreviewed entries).

Sub-pathway: D-glyceraldehyde 3-phosphate and beta-D-fructose 6-phosphate from D-ribose 5-phosphate and D-xylulose 5-phosphate (non-oxidative stage)
Step 2 of 3: transaldolase (EC 2.2.1.2). Genes: tal (CDOO_07590, A0A097IG85)
  D-sedoheptulose 7-phosphate + D-glyceraldehyde 3-phosphate = D-erythrose 4-phosphate + beta-D-fructose 6-phosphate [RHEA:17053]

Sub-pathway: D-ribulose 5-phosphate from D-glucose 6-phosphate (oxidative stage)
Step 1 of 3: glucose-6-phosphate dehydrogenase (NADP(+)) (EC 1.1.1.49); glucose-6-phosphate dehydrogenase [NAD(P)(+)] (EC 1.1.1.363). Genes: zwf (CDOO_07595, A0A097IG70)
  D-glucose 6-phosphate + NADP(+) = 6-phospho-D-glucono-1,5-lactone + NADPH + H(+) [RHEA:15841]
Step 2 of 3: 6-phosphogluconolactonase (EC 3.1.1.31). Genes: pgl (CDOO_07605, A0A097IGA5)
  6-phospho-D-glucono-1,5-lactone + H2O = 6-phospho-D-gluconate + H(+) [RHEA:12556]
Step 3 of 3: phosphogluconate dehydrogenase (NADP(+)-dependent, decarboxylating) (EC 1.1.1.44). Genes: CDOO_07170 (A0A097IFZ2)
  6-phospho-D-gluconate + NADP(+) = D-ribulose 5-phosphate + CO2 + NADPH [RHEA:10116]

Pathway: pentose phosphate pathway (carbohydrate degradation) in Corynebacterium doosanense CAU 212 = DSM 45436.
